KBase model GCF_000317065.1, a genome-scale metabolic model of Thalassoporum mexicanum PCC 7367: subsystems with one or two reactions
The model file names no subsystems; reactions are grouped by the subsystem or pathway that their identifiers have in BiGG, VMH, KEGG or MetaCyc, so a group may be only a fragment of its pathway.

Biosynthesis of siderophore group nonribosomal peptides
1. Isochorismate pyruvate-hydrolase (rxn02177_c0), EC 3.3.2.1
   H2O + Isochorismate => Pyruvate + 2,3-Dihydroxy-2,3-dihydrobenzoate  (cytosol)
   Genes: PSE7367_RS09480

superpathway of (Kdo)2-lipid A biosynthesis
1. D-arabinose-5-phosphate aldose-ketose-isomerase (rxn01117_c0), EC 5.3.1.13
   D-Arabinose5-phosphate <=> D-Ribulose5-phosphate  (cytosol)
   Genes: PSE7367_RS00335

(aminomethyl)phosphonate degradation
1. diphosphate phosphohydrolase (rxn00001_c0), EC 3.6.1.1
   H2O + PPi => 2 Phosphate + H+  (cytosol)
   Genes: PSE7367_RS03725

Tyrosine metabolism
1. 5-Oxopent-3-ene-1,2,5-tricarboxylate carboxy-lyase (rxn03041_c0), EC 4.1.1.68
   H+ + 5-Carboxy-2-oxohept-3-enedioate => CO2 + 2-Hydroxyhepta-2,4-dienedioate  (cytosol)
   Genes: PSE7367_RS04025
2. rxn02885 (rxn02885_c0), EC 5.3.2.M1, 5.3.3.-
   2-Hydroxyhepta-2,4-dienedioate => 2-Oxohept-3-enedioate  (cytosol)
   Genes: PSE7367_RS04025

Cysteine Metabolism
1. O3-acetyl-L-serine:thiosulfate 2-amino-2-carboxyethyltransferase (reducing, L-cysteine-forming) (rxn05733_c0), EC 2.5.1.47, 2.5.1.49
   H2S2O3 + O-Acetyl-L-serine + trdrd => Acetate + H+ + Sulfite + L-Cysteine + trdox  (cytosol)
   Genes: PSE7367_RS02070

Taurine and hypotaurine metabolism
1. ATP:acetate phosphotransferase (rxn00225_c0), EC 2.7.2.1, 2.7.2.15
   ATP + Acetate <=> ADP + Acetylphosphate  (cytosol)
   Genes: PSE7367_RS17720
2. Taurine, 2-oxoglutarate:O2 oxidoreductase (sulfite-forming) (rxn03630_c0), EC 1.14.11.17
   O2 + 2-Oxoglutarate + Taurine => CO2 + Succinate + Sulfite + Aminoacetaldehyde  (cytosol)
   Genes: PSE7367_RS11110

Transport, Vacuolar
1. H2Ot5 (rxn05319_c0)
   H2O [cytosol] => H2O [extracellular space]

Inositol phosphate metabolism
1. 1D-myo-Inositol 1-phosphate phosphohydrolase (rxn00881_c0), EC 3.1.3.25
   H2O + Inositol 1-phosphate => Phosphate + L-Inositol  (cytosol)
   Genes: PSE7367_RS11140
2. 1D-myo-Inositol 4-phosphate phosphohydrolase (rxn00882_c0), EC 3.1.3.25
   H2O + Inositol 4-phosphate => Phosphate + L-Inositol  (cytosol)
   Genes: PSE7367_RS11140

Purine and Pyrimidine Biosynthesis
1. dihydroorotic acid (menaquinone-8) (rxn08336_c0), EC 1.3.3.1
   S-Dihydroorotate + Menaquinone 8 => Orotate + Menaquinol 8  (cytosol)
   Genes: PSE7367_RS01160

Transport, extracellular
1. calcium transport in/out via proton antiporter (rxn05514_c0), EC 2.A.19.-.-
   Ca2+ [cytosol] + H+ [extracellular space] <=> Ca2+ [extracellular space] + H+ [cytosol]
   Genes: PSE7367_RS17620
2. L-lactate reversible transport via proton symport (rxn05602_c0)
   H+ [extracellular space] + L-Lactate [extracellular space] <=> H+ [cytosol] + L-Lactate [cytosol]
   Genes: PSE7367_RS06410 and PSE7367_RS06455

poly(ribitol phosphate) wall teichoic acid biosynthesis I (B. subtilis)
1. UDP-N-acetyl-D-mannosamine:N-acetyl-beta-D-glucosaminyldiphosphoundecaprenol beta-1,4-N-acetylmannosaminyltransferase (rxn03852_c0), EC 2.4.1.187
   UDP-N-acetyl-D-mannosamine + Undecaprenyl diphospho N-acetyl-glucosamine <=> UDP + N-Acetyl-beta-D-mannosaminyl-1,4-N-acetyl-D- glucosaminyldiphosphoundecaprenol  (cytosol)
   Genes: PSE7367_RS09200 and PSE7367_RS16975

Phenylalanine metabolism
1. L-Phenylalanine:2-oxoglutarate aminotransferase (rxn00493_c0), EC 2.6.1.1, 2.6.1.5, 2.6.1.57
   2-Oxoglutarate + L-Phenylalanine <=> L-Glutamate + Phenylpyruvate  (cytosol)
   Genes: PSE7367_RS06570
2. Phenylpyruvate:oxygen oxidoreductase (hydroxylating,decarboxylating) (rxn00999_c0), EC 1.13.11.27
   O2 + Phenylpyruvate => CO2 + 2-Hydroxyphenylacetate  (cytosol)
   Genes: PSE7367_RS04585

Teichoic acid biosynthesis
1. trans-hexaprenyltranstransferase (rxn03891_c0), EC 2.5.1.-, 2.5.1.30
   Isopentenyldiphosphate + all-trans-Hexaprenyl diphosphate => PPi + H+ + all-trans-Heptaprenyl diphosphate  (cytosol)
   Genes: PSE7367_RS17055

superpathway of phospholipid biosynthesis I (bacteria)
1. acyl-CoA:sn-glycerol-3-phosphate 1-O-acyltransferase (rxn10204_c0), EC 2.3.1.15
   Glycerol-3-phosphate + strcoa => CoA + 1-octadecanoyl-sn-glycerol 3-phosphate  (cytosol)
   Genes: PSE7367_RS14080 and PSE7367_RS09185

Peptidoglycan Metabolism
1. Undecaprenyl-diphospho-N-acetylmuramoyl-(N-acetylglucosamine)- (rxn03406_c0), EC 6.3.1.2
   ATP + NH3 + Undecaprenyl-diphospho-N-acetylmuramoyl-(N-acetylglucosamine)-L-alanyl-D-glutamyl-L-lysyl-D-alanyl-D-alanine => ADP + Phosphate + H+ + Undecaprenyl-diphospho-N-acetylmuramoyl-(N-acetylglucosamine)-L-alanyl-D-glutaminyl-L-lysyl-D-alanyl-D-alanine  (cytosol)
   Genes: PSE7367_RS06450

Sulfur metabolism
1. AMP,sulfite:thioredoxin-disulfide oxidoreductase(adenosine-5'-phosphosulfate-forming) (rxn05256_c0), EC 1.8.4.10
   APS + trdrd => AMP + H+ + Sulfite + trdox  (cytosol)
   Genes: PSE7367_RS12655
2. adenosine 3',5'-bisphosphate,sulfite:oxidized-thioredoxin oxidoreductase (3'-phosphoadenosine-5'-phosphosulfate -forming) (rxn05239_c0), EC 1.8.4.8
   3-phosphoadenylylsulfate + trdrd => Adenosine 3-5-bisphosphate + H+ + Sulfite + trdox  (cytosol)
   Genes: PSE7367_RS12655

Galactose metabolism
1. ATP:D-tagatose-6-phosphate 1-phosphotransferase (rxn02314_c0), EC 2.7.1.11, 2.7.1.144, 2.7.1.56
   ATP + D-Tagatose 6-phosphate <=> ADP + H+ + D-Tagatose 1,6-biphosphate  (cytosol)
   Genes: PSE7367_RS17525
2. UDPglucose 4-epimerase (rxn00214_c0), EC 5.1.3.2
   UDP-glucose <=> UDP-galactose  (cytosol)
   Genes: PSE7367_RS10525

Lipoic acid metabolism
1. ATP:lipoate adenylyltransferase (rxn07584_c0), EC 2.7.7.63
   ATP + Lipoate <=> PPi + Lipoyl-AMP  (cytosol)
   Genes: PSE7367_RS11965

superoxide radicals degradation
1. Superoxide:superoxide oxidoreductase (rxn00206_c0), EC 1.15.1.1
   2 H+ + 2 O2- => O2 + H2O2  (cytosol)
   Genes: PSE7367_RS02955 or PSE7367_RS14055 or PSE7367_RS01960

superpathway of chorismate metabolism
1. GTP 7,8-8,9-dihydrolase (rxn00299_c0), EC 3.5.4.16
   H2O + GTP => Formate + H+ + 7,8-Dihydroneopterin 3'-triphosphate  (cytosol)
   Genes: PSE7367_RS17935
2. 1,4-dihydroxy-2-naphthoate octaprenyltransferase (rxn08333_c0), EC 2.5.1.74
   1-4-Dihydroxy-2-naphthoate + Farnesylfarnesylgeraniol => CO2 + PPi + 2-Demethylmenaquinol 8  (cytosol)

choline-O-sulfate degradation
1. Choline sulfate sulfohydrolase (rxn00756_c0), EC 3.1.6.6
   H2O + Choline sulfate => Sulfate + H+ + Choline  (cytosol)
   Genes: PSE7367_RS10745

Citric Acid Cycle
1. fumarate reductase (rxn08527_c0), EC 1.3.99.1
   Fumarate + Menaquinol 8 <=> Succinate + Menaquinone 8  (cytosol)
   Genes: PSE7367_RS00670 or (PSE7367_RS14355 and PSE7367_RS00670)
2. fumarate reductase (rxn08528_c0), EC 1.3.99.1
   Fumarate + 2-Demethylmenaquinol 8 <=> Succinate + 2-Demethylmenaquinone 8  (cytosol)
   Genes: PSE7367_RS00670 or (PSE7367_RS14355 and PSE7367_RS00670)

Oxidoreduction of electron transfer metabolites
1. NADH dehydrogenase (ubiquinone-8 & 3.5 protons) (rxn10122_c0), EC 1.6.5.3
   NADH [cytosol] + 4.5 H+ [cytosol] + Ubiquinone-8 [cytosol] <=> NAD [cytosol] + 3.5 H+ [extracellular space] + Ubiquinol-8 [cytosol]
   Genes: (PSE7367_RS12905 and PSE7367_RS07955 and PSE7367_RS07940 and PSE7367_RS12915 and PSE7367_RS07945 and PSE7367_RS17645 and PSE7367_RS12910) or (PSE7367_RS13045 and PSE7367_RS07935)

rubber biosynthesis
1. Farnesyl diphosphate:Isopentenyl diphosphate farnesyl cistransferase (rxn03843_c0), EC 2.5.1.-
   Isopentenyldiphosphate + Farnesyldiphosphate => PPi + H+ + trans,trans,cis-Geranylgeranyl diphosphate  (cytosol)
   Genes: PSE7367_RS05150 and PSE7367_RS10005

Lipid A-core biosynthesis (E. coli K-12)
1. heptosyltransferase I (LPS core synthesis) (rxn08710_c0), EC 2.4.-.-
   3 H+ + kdo2-lipid a + ADP-L-glycero-D-manno-heptose => ADP + heptosyl-kdo2-lipidA  (cytosol)
2. heptosyltransferase II (LPS core synthesis) (rxn08711_c0), EC 2.-.-.-
   ADP-L-glycero-D-manno-heptose + heptosyl-kdo2-lipidA <=> ADP + heptosyl-heptosyl-kdo2-lipidA  (cytosol)
   Genes: PSE7367_RS14345 and PSE7367_RS05455

heterolactic fermentation
1. rxn11040 (rxn11040_c0), EC 1.1.1.343, 1.1.1.44
   NAD + 6-Phospho-D-gluconate <=> NADH + CO2 + D-Ribulose5-phosphate  (cytosol)
   Genes: PSE7367_RS02985

ATP biosynthesis
1. F(1)-ATPase (rxn10042_c0), EC 3.6.3.14, 7.1.2.2
   ADP [cytosol] + Phosphate [cytosol] + 4 H+ [extracellular space] <=> H2O [cytosol] + ATP [cytosol] + 3 H+ [cytosol]
   Genes: PSE7367_RS04395 and PSE7367_RS11540 and PSE7367_RS07870 and PSE7367_RS04390 and PSE7367_RS11545

adenosylcobalamin biosynthesis II (aerobic)
1. S-adenosyl-L-methionine:uroporphyrinogen-III C-methyltransferase (rxn05005_c0), EC 2.1.1.107
   S-Adenosyl-L-methionine + UroporphyrinogenIII <=> S-Adenosyl-homocysteine + H+ + Precorrin 1  (cytosol)
   Genes: PSE7367_RS02895 and PSE7367_RS11020
2. S-adenosyl-L-methionine:precorrin-1 C-methyltransferase (rxn05006_c0), EC 2.1.1.107
   S-Adenosyl-L-methionine + Precorrin 1 <=> S-Adenosyl-homocysteine + Precorrin 2  (cytosol)
   Genes: PSE7367_RS02895 and PSE7367_RS11020

D-Alanine metabolism
1. alanine racemase (rxn00283_c0), EC 5.1.1.1
   L-Alanine <=> D-Alanine  (cytosol)
   Genes: PSE7367_RS12785
2. D-AlanineD-Alanine ligase (ADP-forming) (rxn00851_c0), EC 6.3.2.4
   ATP + 2 D-Alanine => ADP + Phosphate + H+ + Ala-Ala  (cytosol)

Butanoate metabolism
1. Acetoacetate:CoA ligase (AMP-forming) (rxn00988_c0), EC 6.2.1.16
   ATP + CoA + Acetoacetate => PPi + AMP + H+ + Acetoacetyl-CoA  (cytosol)
   Genes: PSE7367_RS10335 and PSE7367_RS00775

aerobic respiration I (cytochrome c)
1. dihydronicotinamide adenine dinucleotide-coenzyme Q reductase (rxn08975_c0), EC 1.6.5.2, 1.6.5.3, 1.6.5.9
   NADH + H+ + Ubiquinone-8 => NAD + Ubiquinol-8  (cytosol)
   Genes: PSE7367_RS10010 and PSE7367_RS12065
2. fumarate reductase complex (i.e. FRD, involved in anaerobic respiration, repressed in aerobic respiration) (rxn09272_c0), EC 1.3.5.1, 1.3.99.1
   Succinate + Ubiquinone-8 <=> Fumarate + Ubiquinol-8  (cytosol)
   Genes: PSE7367_RS00670 or (PSE7367_RS14355 and PSE7367_RS00670)

ophiobolin F biosynthesis
1. geranylgeranyl-diphosphate:isopentenyl-diphosphate transtransferase (rxn05287_c0), EC 2.5.1.81
   Isopentenyldiphosphate + Geranylgeranyl diphosphate => PPi + H+ + pendp  (cytosol)
   Genes: PSE7367_RS17055

enterobacterial common antigen biosynthesis
1. UDP-N-acetyl-D-glucosamine:undecaprenyl-phosphate N-acetyl-D-glucosamine phosphotransferase (rxn08040_c0), EC 2.7.8.33
   UDP-N-acetylglucosamine + Undecaprenylphosphate <=> UMP + Undecaprenyl diphospho N-acetyl-glucosamine  (cytosol)
   Genes: PSE7367_RS07240

Quinone Biosynthesis
1. PPTT (rxn03892_c0), EC 2.5.1.-, 2.5.1.33
   Isopentenyldiphosphate + pendp => PPi + H+ + all-trans-Hexaprenyl diphosphate  (cytosol)
   Genes: PSE7367_RS17055

long-chain fatty acid activation
1. acyl-coenzyme A ligase (rxn09449_c0), EC 6.2.1.3
   ATP + CoA + ocdca => PPi + AMP + H+ + strcoa  (cytosol)
   Genes: PSE7367_RS10335 and PSE7367_RS00775
2. acyl-coenzyme A ligase (rxn05736_c0), EC 6.2.1.3
   ATP + CoA + Myristic acid => PPi + AMP + H+ + Myristoyl-CoA  (cytosol)
   Genes: PSE7367_RS10335 and PSE7367_RS00775

Biotin metabolism
1. 7,8-Diaminononanoate:carbon-dioxide cyclo-ligase (rxn02277_c0), EC 6.3.3.3
   ATP + CO2 + 7-8-Diaminononanoate => ADP + Phosphate + 3 H+ + Dethiobiotin  (cytosol)
   Genes: PSE7367_RS17545
2. 6-Carboxyhexanoyl-CoA:L-alanine C-carboxyhexanoyltransferase (decarboxylating) (rxn02297_c0), EC 2.3.1.47
   L-Alanine + H+ + Pimeloyl-CoA => CoA + CO2 + 8-Amino-7-oxononanoate  (cytosol)
   Genes: PSE7367_RS02240

Carbon fixation pathways in prokaryotes
1. Succinate:(acceptor) oxidoreductase (rxn00288_c0), EC 1.3.99.1
   Fumarate + FADH2 => FAD + Succinate + H+  (cytosol)
   Genes: PSE7367_RS14355 and PSE7367_RS00670

Channel-type facilitator
1. potassium transport out via proton antiport (rxn05596_c0), EC 2.A.37.-.-
   H+ [extracellular space] + K+ [cytosol] <=> H+ [cytosol] + K+ [extracellular space]
   Genes: PSE7367_RS01850 or PSE7367_RS01845

trehalose biosynthesis I
1. UDPglucose:D-glucose-6-phosphate 1-alpha-D-glucosyltransferase (rxn00605_c0), EC 2.4.1.15
   UDP-glucose + D-glucose-6-phosphate <=> UDP + Trehalose 6-phosphate  (cytosol)
   Genes: PSE7367_RS04150 and PSE7367_RS04155

Nucleotide Metabolism
1. adenylate kinase (Inorganic triphosphate) (rxn10052_c0)
   AMP + Triphosphate <=> ADP + PPi  (cytosol)
   Genes: PSE7367_RS05410 and PSE7367_RS17770

Aminobenzoate degradation
1. 4-Nitrophenyl phosphate phosphohydrolase (rxn02166_c0), EC 3.1.3.1, 3.1.3.2, 3.1.3.41
   H2O + 4-Nitrophenyl phosphate => Phosphate + PNP  (cytosol)
   Genes: PSE7367_RS20795 and PSE7367_RS07780 and PSE7367_RS20830 and PSE7367_RS05805 and PSE7367_RS19895 and PSE7367_RS09405 and PSE7367_RS09685 and PSE7367_RS12605 and PSE7367_RS19935 and PSE7367_RS20530 and PSE7367_RS09605 and PSE7367_RS02710 and PSE7367_RS16735 and PSE7367_RS08860 and PSE7367_RS00135 and PSE7367_RS15300 and PSE7367_RS14115 and PSE7367_RS20810 and PSE7367_RS15745 and PSE7367_RS20080 and PSE7367_RS02545 and PSE7367_RS17275 and PSE7367_RS11665 and PSE7367_RS04210 and PSE7367_RS20360 and PSE7367_RS07305 and PSE7367_RS00580 and PSE7367_RS19900 and PSE7367_RS09600 and PSE7367_RS00590 and PSE7367_RS00810 and PSE7367_RS00805

superpathway of histidine, purine, and pyrimidine biosynthesis
1. (S)-dihydroorotate:quinone oxidoreductase (rxn08335_c0), EC 1.3.3.1, 1.3.5.2
   S-Dihydroorotate + Ubiquinone-8 => Orotate + Ubiquinol-8  (cytosol)
   Genes: PSE7367_RS01160

Transport, Outer Membrane Porin
1. Potassium uptake (rxn05206_c0), EC 1.A.1.-.-
   K+ [extracellular space] <=> K+ [cytosol]
   Genes: PSE7367_RS03535 and PSE7367_RS01005 and PSE7367_RS20315 and PSE7367_RS10945 and PSE7367_RS00815 and PSE7367_RS02820 and PSE7367_RS17625 and PSE7367_RS07115 and PSE7367_RS03900 and PSE7367_RS15350

sedoheptulose bisphosphate bypass
1. ATP:Sedoheptulose 7-phosphate 1-phosphotransferase (rxn01343_c0), EC 2.7.1.11
   ATP + Sedoheptulose7-phosphate <=> ADP + H+ + Sedoheptulose 1,7-bisphosphate  (cytosol)
   Genes: PSE7367_RS17525

pentose phosphate pathway (oxidative branch) I
1. D-glucose-6-phosphate:NADP+ 1-oxidoreductase (rxn00604_c0), EC 1.1.1.363, 1.1.1.49
   NADP + D-glucose-6-phosphate <=> NADPH + H+ + 6-phospho-D-glucono-1-5-lactone  (cytosol)
   Genes: PSE7367_RS03630

Fatty acid activation
1. fatty-acid--CoA ligase (octadecenoate) (rxn09448_c0)
   ATP + CoA + octadecenoate => PPi + AMP + Octadecenoyl-CoA  (cytosol)
   Genes: PSE7367_RS10335 and PSE7367_RS00775

Benzoate degradation
1. 4-oxalocrotonate tautomerase (rxn02788_c0), EC 5.3.2.-, 5.3.2.6
   2-Hydroxymuconate => 4-Oxalocrotonate  (cytosol)
   Genes: PSE7367_RS12005

Valine, leucine, and isoleucine metabolism
1. 3-isopropylmalate dehydrogenase (rxn13022_c0)
   NAD + 2-Isopropylmalate => NADH + CO2 + 4MOP  (cytosol)

L-lysine biosynthesis I
1. L-Aspartate-4-semialdehyde hydro-lyase (adding pyruvate and cyclizing) (rxn01644_c0), EC 4.2.1.52
   Pyruvate + L-Aspartate4-semialdehyde => 2 H2O + H+ + Dihydrodipicolinate  (cytosol)

Threonine and Lysine Metabolism
1. diaminopimelate dehydrogenase (rxn10484_c0)
   NADPH + NH3 + 2 H+ + tetrahydrodipicolinate => NADP + meso-2,6-Diaminopimelate  (cytosol)

Toluene degradation
1. 4-Hydroxybenzaldehyde:NADP+ oxidoreductase (rxn00958_c0), EC 1.2.1.7
   H2O + NADP + p-Hydroxybenzaldehyde => NADPH + 2 H+ + 4-Hydroxybenzoate  (cytosol)

Lipids
1. b-ketoacyl synthetase (n-C14:0) (rxn05744_c0)
   12 NADPH + Acetyl-CoA + 17 H+ + 6 Malonyl-CoA => 5 H2O + 12 NADP + 7 CoA + 6 CO2 + Myristic acid  (cytosol)

superpathway of purine nucleotides de novo biosynthesis II
1. glycinamide ribonucleotide transformylase (rxn04783_c0), EC 2.1.2.-
   ATP + Formate + GAR => ADP + Phosphate + H+ + N-Formyl-GAR  (cytosol)

L-isoleucine degradation I
1. (S)-3-methyl-2-oxopentanoate:NAD+ 2-oxidoreductase (CoA-methylbutanoylating) (rxn02269_c0), EC 1.2.1.-, 1.2.1.25
   NAD + CoA + 3MOP => NADH + CO2 + 2-Methylbutyryl-CoA  (cytosol)

L-leucine degradation I
1. 4-methyl-2-oxopentanoate:NAD+ oxidoreductase (CoA-mehtylpropanoylating) (rxn01207_c0), EC 1.2.1.25
   NAD + CoA + 4MOP => NADH + CO2 + Isovaleryl-CoA  (cytosol)

Fatty acid synthesis
1. Fatty acid biosynthesis (n-C18:0) (rxn10954_c0)
   16 NADPH + 15 H+ + Acetoacetyl-ACP + 7 Malonyl-acyl-carrierprotein- => 8 H2O + 16 NADP + 7 CO2 + 7 ACP + Octadecanoyl-ACP  (cytosol)